Methylglyoxal degradation in Actinobacillus succinogenes 130Z

Class: Secondary metabolite metabolism. Proteins placed by automatic annotation (unreviewed entries).

Sub-pathway: (R)-lactate from methylglyoxal
Step 1 of 2: lactoylglutathione lyase (EC 4.4.1.5). Genes: Asuc_1808 (A6VQB2)
  (R)-S-lactoylglutathione = methylglyoxal + glutathione [RHEA:19069]
